Ciclev10018697m.g targets
Citrus clementina, PlantRegMap

Method: promoter scan with the factor's binding motif, no further support

Genes with the motif in their promoter (216):
Ciclev10000006m.g, Ciclev10000015m.g, Ciclev10000337m.g, Ciclev10000710m.g, Ciclev10001022m.g, Ciclev10001161m.g, Ciclev10001298m.g, Ciclev10001489m.g, Ciclev10001927m.g, Ciclev10002229m.g, Ciclev10002388m.g, Ciclev10003063m.g, Ciclev10003076m.g, Ciclev10003078m.g, Ciclev10003184m.g, Ciclev10003244m.g, Ciclev10003298m.g, Ciclev10003329m.g, Ciclev10003393m.g, Ciclev10003506m.g, Ciclev10003649m.g, Ciclev10003791m.g, Ciclev10003876m.g, Ciclev10004125m.g, Ciclev10004152m.g,
Ciclev10004179m.g, Ciclev10004206m.g, Ciclev10004217m.g, Ciclev10004422m.g, Ciclev10004491m.g, Ciclev10004980m.g, Ciclev10005110m.g, Ciclev10005167m.g, Ciclev10005369m.g, Ciclev10005697m.g, Ciclev10005920m.g, Ciclev10005995m.g, Ciclev10006302m.g, Ciclev10006535m.g, Ciclev10006720m.g, Ciclev10007273m.g, Ciclev10007369m.g, Ciclev10007498m.g, Ciclev10007508m.g, Ciclev10007743m.g, Ciclev10007749m.g, Ciclev10007902m.g, Ciclev10008144m.g, Ciclev10008176m.g, Ciclev10008593m.g,
Ciclev10009293m.g, Ciclev10009328m.g, Ciclev10009946m.g, Ciclev10010071m.g, Ciclev10010112m.g, Ciclev10010159m.g, Ciclev10010186m.g, Ciclev10010311m.g, Ciclev10010497m.g, Ciclev10010653m.g, Ciclev10010927m.g, Ciclev10010937m.g, Ciclev10010954m.g, Ciclev10011065m.g, Ciclev10011079m.g, Ciclev10011143m.g, Ciclev10011248m.g, Ciclev10011430m.g, Ciclev10011464m.g, Ciclev10011672m.g, Ciclev10011886m.g, Ciclev10012127m.g, Ciclev10012265m.g, Ciclev10012290m.g, Ciclev10012292m.g,
Ciclev10012415m.g, Ciclev10012515m.g, Ciclev10012630m.g, Ciclev10012837m.g, Ciclev10012962m.g, Ciclev10013312m.g, Ciclev10013384m.g, Ciclev10013428m.g, Ciclev10013520m.g, Ciclev10013582m.g, Ciclev10013607m.g, Ciclev10013689m.g, Ciclev10013771m.g, Ciclev10014079m.g, Ciclev10014126m.g, Ciclev10014169m.g, Ciclev10014388m.g, Ciclev10014764m.g, Ciclev10014864m.g, Ciclev10015042m.g, Ciclev10015169m.g, Ciclev10015212m.g, Ciclev10015269m.g, Ciclev10015465m.g, Ciclev10015527m.g,
Ciclev10015589m.g, Ciclev10015755m.g, Ciclev10015896m.g, Ciclev10016124m.g, Ciclev10016164m.g, Ciclev10016204m.g, Ciclev10016629m.g, Ciclev10016692m.g, Ciclev10016738m.g, Ciclev10017072m.g, Ciclev10017141m.g, Ciclev10017419m.g, Ciclev10017599m.g, Ciclev10017709m.g, Ciclev10018115m.g, Ciclev10018222m.g, Ciclev10018253m.g, Ciclev10018274m.g, Ciclev10018291m.g, Ciclev10018634m.g, Ciclev10018692m.g, Ciclev10018914m.g, Ciclev10019148m.g, Ciclev10019661m.g, Ciclev10019790m.g,
Ciclev10019968m.g, Ciclev10020067m.g, Ciclev10020097m.g, Ciclev10020223m.g, Ciclev10020251m.g, Ciclev10021100m.g, Ciclev10021179m.g, Ciclev10021268m.g, Ciclev10021622m.g, Ciclev10021673m.g, Ciclev10022027m.g, Ciclev10022331m.g, Ciclev10022597m.g, Ciclev10022637m.g, Ciclev10022904m.g, Ciclev10023012m.g, Ciclev10023109m.g, Ciclev10023199m.g, Ciclev10023245m.g, Ciclev10023249m.g, Ciclev10023278m.g, Ciclev10023407m.g, Ciclev10023502m.g, Ciclev10023609m.g, Ciclev10023897m.g,
Ciclev10024140m.g, Ciclev10024244m.g, Ciclev10024327m.g, Ciclev10024571m.g, Ciclev10024723m.g, Ciclev10024840m.g, Ciclev10024938m.g, Ciclev10025192m.g, Ciclev10025220m.g, Ciclev10025260m.g, Ciclev10025536m.g, Ciclev10025939m.g, Ciclev10026018m.g, Ciclev10026213m.g, Ciclev10026357m.g, Ciclev10026375m.g, Ciclev10026408m.g, Ciclev10026469m.g, Ciclev10026756m.g, Ciclev10026859m.g, Ciclev10026865m.g, Ciclev10026951m.g, Ciclev10026965m.g, Ciclev10027170m.g, Ciclev10027209m.g,
Ciclev10027389m.g, Ciclev10027783m.g, Ciclev10028092m.g, Ciclev10028097m.g, Ciclev10028120m.g, Ciclev10028122m.g, Ciclev10028454m.g, Ciclev10029025m.g, Ciclev10029134m.g, Ciclev10029483m.g, Ciclev10029599m.g, Ciclev10029719m.g, Ciclev10030013m.g, Ciclev10030046m.g, Ciclev10030069m.g, Ciclev10030256m.g, Ciclev10030407m.g, Ciclev10030516m.g, Ciclev10030535m.g, Ciclev10030682m.g, Ciclev10030886m.g, Ciclev10031280m.g, Ciclev10031633m.g, Ciclev10031774m.g, Ciclev10031866m.g,
Ciclev10031935m.g, Ciclev10031968m.g, Ciclev10032269m.g, Ciclev10032281m.g, Ciclev10032471m.g, Ciclev10032637m.g, Ciclev10032643m.g, Ciclev10032714m.g, Ciclev10032926m.g, Ciclev10033118m.g, Ciclev10033462m.g, Ciclev10033544m.g, Ciclev10033614m.g, Ciclev10033635m.g, Ciclev10033885m.g, Ciclev10033899m.g
